Glycolysis in Acidovorax delafieldii 2AN

Class: Carbohydrate degradation. Proteins placed by automatic annotation (unreviewed entries).

Sub-pathway: D-glyceraldehyde 3-phosphate and glycerone phosphate from D-glucose
Step 2 of 4: glucose-6-phosphate isomerase (EC 5.3.1.9). Genes: pgi (AcdelDRAFT_2386, C5T656)
  alpha-D-glucose 6-phosphate = beta-D-fructose 6-phosphate [RHEA:11816]
Step 4 of 4: fructose-bisphosphate aldolase (EC 4.1.2.13). Genes: AcdelDRAFT_2398 (C5T668)
  beta-D-fructose 1,6-bisphosphate = D-glyceraldehyde 3-phosphate + dihydroxyacetone phosphate [RHEA:14729]

Sub-pathway: D-glyceraldehyde 3-phosphate from glycerone phosphate
Step 1 of 1: triose-phosphate isomerase (EC 5.3.1.1). Genes: tpiA (AcdelDRAFT_0574, C5T0Z4)
  D-glyceraldehyde 3-phosphate = dihydroxyacetone phosphate [RHEA:18585]

Sub-pathway: pyruvate from D-glyceraldehyde 3-phosphate
Step 2 of 5: phosphoglycerate kinase (EC 2.7.2.3). Genes: pgk (AcdelDRAFT_3944, C5TAL4)
  (2R)-3-phosphoglycerate + ATP = (2R)-3-phospho-glyceroyl phosphate + ADP [RHEA:14801]
Step 3 of 5: phosphoglycerate mutase (2,3-diphosphoglycerate-dependent) (EC 5.4.2.11); phosphoglycerate mutase (2,3-diphosphoglycerate-independent) (EC 5.4.2.12). Genes: gpmA (AcdelDRAFT_3390, C5T910)
  (2R)-2-phosphoglycerate = (2R)-3-phosphoglycerate [RHEA:15901]
Step 4 of 5: phosphopyruvate hydratase (EC 4.2.1.11). Genes: eno (AcdelDRAFT_1585, C5T3V5)
  (2R)-2-phosphoglycerate = phosphoenolpyruvate + H2O [RHEA:10164]
Step 5 of 5: pyruvate kinase (EC 2.7.1.40). Genes: AcdelDRAFT_3981 (C5TAQ1)
  pyruvate + ATP = phosphoenolpyruvate + ADP + H(+) [RHEA:18157]
